Glycerophospholipid metabolism in Lutibaculum baratangense AMV1

Class: Membrane lipid metabolism. Proteins placed by automatic annotation (unreviewed entries).

Member: glycerol-3-phosphate dehydrogenase [NAD(P)(+)] (EC 1.1.1.94); glycerol-3-phosphate dehydrogenase (NAD(+)) (EC 1.1.1.8). Genes: gpsA (N177_3709, V4T7H5)
  sn-glycerol 3-phosphate + NAD(+) = dihydroxyacetone phosphate + NADH + H(+) [RHEA:11092]
  sn-glycerol 3-phosphate + NADP(+) = dihydroxyacetone phosphate + NADPH + H(+) [RHEA:11096]
